Glutathione metabolism in Mesorhizobium alhagi CCNWXJ12-2

Class: Sulfur metabolism. Proteins placed by automatic annotation (unreviewed entries).

Member: gamma-glutamyltransferase (EC 2.3.2.2); glutathione gamma-glutamate hydrolase (EC 3.4.19.13). Genes: MAXJ12_13986 (H0HRL2)
  an N-terminal (5-L-glutamyl)-[peptide] + an alpha-amino acid = 5-L-glutamyl amino acid + an N-terminal L-alpha-aminoacyl-[peptide] [RHEA:23904]
  an S-substituted glutathione + H2O = an S-substituted L-cysteinylglycine + L-glutamate [RHEA:59468]
  glutathione + H2O = L-cysteinylglycine + L-glutamate [RHEA:28807]
